Two-component system - Pseudodesulfovibrio portus
KEGG pathway ppor02020
Organism: Pseudodesulfovibrio portus (Prokaryotes > Bacteria > Thermodesulfobacteriota > Pseudodesulfovibrio)
Projected from a reference pathway through KEGG orthologs, so not all of it need apply to this organism.
Class: Environmental Information Processing > Signal transduction

Two-component signal transduction systems enable bacteria to sense, respond, and adapt to changes in their environment or in their intracellular state. Each two-component system consists of a sensor protein-histidine kinase (HK) and a response regulator (RR). In the prototypical two-component pathway, the sensor HK phosphorylates its own conserved His residue in response to a signal(s) in the environment. Subsequently, the phosphoryl group of HK is transferred onto a specific Asp residue on the RR. The activated RR can then effect changes in cellular physiology, often by regulating gene expression. Two-component pathways thus often enable cells to sense and respond to stimuli by inducing changes in transcription.

Interactions and regulation (reference wiring, genes placed by orthology):
- Key: -> activation, -| inhibition, => induced expression, =| repressed expression, --- binding, -+- dissociation, ..> indirect effect, -/- lost interaction, ... state change.
- Orthophosphate is linked to JCM14722_13510 [phoR] (relation type not given)
- JCM14722_13510 [phoR] -> phoB (phosphorylation)
- Nitrogen is linked to JCM14722_19160 [ntrY] (relation type not given)
- JCM14722_19160 [ntrY] -> JCM14722_22260 [ntrX] (phosphorylation)
- JCM14722_22260 [ntrX] => nifA-1/nifA-2
- the complex of cheA-1/JCM14722_31600 [cheA]/JCM14722_28020 [cheA] + dcrA group (dcrA, mcp34H-12, mcp40H-11, JCM14722_10610 [mcp], JCM14722_11140 [mcp], JCM14722_16190 [mcp], JCM14722_07330 [mcp], JCM14722_07530 [mcp], JCM14722_08530 [mcp]) + cheW-2/cheW34H-1 -> cheY group (cheY, cheY-2, cheY-3, cheY34H-2_2, cheY34H-2_1, JCM14722_07120 [cheY]); cheB2_2/cheB2_1; cheV-3 group (cheV-3, cheV-1_1, cheV-1_2, cheV-1_3) (phosphorylation)
- cheB2_2/cheB2_1 -| dcrA group (demethylation)
- cheR-1/cheR-2_1/cheR-2_2 -> dcrA group (methylation)
- JCM14722_29630 [flgM] -| fliA

Genes:
- JCM14722_13510: PAS domain-containing sensor histidine kinase [K07636; EC 2.7.13.3]
- phoB (JCM14722_19700): DNA-binding response regulator [K07657]
- JCM14722_16410: phosphate ABC transporter substrate-binding protein [K02040]
- JCM14722_26130: peptidase [K04771; EC 3.4.21.107]
- JCM14722_25670: RND transporter [K07799]
- JCM14722_21900: flagellin [K02406]
- JCM14722_28970: flagellin [K02406]
- JCM14722_30520: flagellin [K02406]
- fliA (JCM14722_04110): RNA polymerase sigma factor [K02405]
- motA-1 (JCM14722_21700): chemotaxis protein MotA [K02556]
- motA-2 (JCM14722_31060): chemotaxis protein MotA [K02556]
- pomA (JCM14722_01720): flagellar motor protein MotP [K02556]
- motA (JCM14722_03500): chemotaxis protein MotA [K02556]
- dnaA-1 (JCM14722_18190): chromosomal replication initiator protein DnaA [K02313]
- dnaA (JCM14722_29030): chromosomal replication initiator protein DnaA [K02313]
- csrA (JCM14722_29610): carbon storage regulator [K03563]
- des (JCM14722_24100): fatty acid desaturase [K10255; EC 1.14.19.23, 1.14.19.45]
- JCM14722_24290: pilin [K02651]
- JCM14722_24310: Flp pilus assembly protein CpaB [K02279]
- JCM14722_24320: pilus assembly protein CpaC [K02280]
- JCM14722_24360: type II/IV secretion system protein [K02283; EC 7.4.2.8]
- JCM14722_24370: hypothetical protein [K12510]
- JCM14722_24380: hypothetical protein [K12511]
- glnB-1_1 (JCM14722_16240): nitrogen regulatory protein P-II [K04751]
- glnB-1_2 (JCM14722_17510): nitrogen regulatory protein P-II [K04751]
- glnA (JCM14722_18690): glutamine synthetase [K01915; EC 6.3.1.2]
- glnN (JCM14722_24060): glutamine synthetase [K01915; EC 6.3.1.2]
- JCM14722_19160: PAS domain-containing sensor histidine kinase [K13598; EC 2.7.13.3]
- JCM14722_22260: sigma-54-dependent Fis family transcriptional regulator [K13599]
- nifA-1 (JCM14722_27290): hypothetical protein [K02584]
- nifA-2 (JCM14722_09720): Nif-specific regulatory protein [K02584]
- JCM14722_24280: sigma-54-dependent Fis family transcriptional regulator [K07714]
- mifR (JCM14722_09060): transcriptional regulator [K10126]
- rpoN (JCM14722_02990): RNA polymerase sigma-54 factor [K03092]
- cheR-2_1 (JCM14722_17650): chemotaxis protein methyltransferase [K00575; EC 2.1.1.80]
- cheR-1 (JCM14722_21120): chemotaxis protein methyltransferase [K00575; EC 2.1.1.80]
- cheR-2_2 (JCM14722_31580): chemotaxis protein methyltransferase [K00575; EC 2.1.1.80]
- JCM14722_10610: hypothetical protein [K03406]
- JCM14722_11140: hypothetical protein [K03406]
- dcrA (JCM14722_13660): chemoreceptor protein A [K03406]
- JCM14722_16190: hypothetical protein [K03406]
- mcp34H-12 (JCM14722_19800): chemotaxis protein [K03406]
- JCM14722_07330: methyl-accepting chemotaxis protein [K03406]
- JCM14722_07530: hypothetical protein [K03406]
- mcp40H-11 (JCM14722_08100): chemotaxis protein [K03406]
- JCM14722_08530: hypothetical protein [K03406]
- cheW-2 (JCM14722_01100): chemotaxis protein CheW [K03408]
- cheW34H-1 (JCM14722_01550): chemotaxis protein CheW [K03408]
- JCM14722_31600: hypothetical protein [K03407; EC 2.7.13.3]
- cheA-1 (JCM14722_00320): chemotaxis protein CheA [K03407; EC 2.7.13.3]
- JCM14722_28020: hypothetical protein [K03407; EC 2.7.13.3]
- cheY (JCM14722_16750): response regulator [K03413]
- cheY34H-2_2 (JCM14722_28040): response regulator [K03413]
- cheY-2 (JCM14722_31590): response regulator [K03413]
- cheY-3 (JCM14722_04120): response regulator [K03413]
- cheY34H-2_1 (JCM14722_04260): response regulator [K03413]
- JCM14722_07120: two-component system response regulator [K03413]
- cheB2_2 (JCM14722_31560): chemotaxis response regulator protein-glutamate methylesterase of group 2 operon [K03412; EC 3.1.1.61, 3.5.1.44]
- cheB2_1 (JCM14722_00330): chemotaxis response regulator protein-glutamate methylesterase of group 2 operon [K03412; EC 3.1.1.61, 3.5.1.44]
- cheV-1_1 (JCM14722_23290): chemotaxis protein CheV [K03415]
- cheV-1_2 (JCM14722_24520): chemotaxis protein CheV [K03415]
- cheV-1_3 (JCM14722_28200): chemotaxis protein CheV [K03415]
- cheV-3 (JCM14722_06670): chemotaxis protein CheV [K03415]
- JCM14722_29370: sigma-54-dependent Fis family transcriptional regulator [K10941]
- cydA (JCM14722_15800): cytochrome ubiquinol oxidase subunit I [K00425; EC 7.1.1.7]
- cydB (JCM14722_15790): cytochrome c oxidase assembly protein [K00426; EC 7.1.1.7]
- JCM14722_04950: transporter [K12340]
- JCM14722_29630: hypothetical protein [K02398]
